Fatty Acid Degradation in Amanita muscaria Koide BX008
Subsystem of Amanita_muscaria_koide_bx008_gca_000827485.Amanita_muscaria_Koide_BX008_v1.0 (zoey-rw/soil_microbe_GEMs), a genome-scale metabolic model of Amanita muscaria Koide BX008. It holds 5 reactions and 3 genes.
The model file names no subsystems; reactions are grouped by the subsystem or pathway that their identifiers have in BiGG, VMH, KEGG or MetaCyc, so a group may be only a fragment of its pathway.

reaction | equation | compartment | EC | gene rule | PMID
UF00014_C: primary alcohol:NAD+ oxidoreductase (1.1.1.1) | 2-Methylbutanal + H+ + NADH(2-) ⇌ 2-methylbutan-1-ol + NAD(1-) | cytosol | 1.1.1.1 | KIL68241 | -
UF00016_C: primary alcohol:NAD+ oxidoreductase (1.1.1.1) | 2-methylpropanal + H+ + NADH(2-) ⇌ isobutanol + NAD(1-) | cytosol | 1.1.1.1 | KIL68241 | -
UF00015_C: primary alcohol:NAD+ oxidoreductase (1.1.1.1) | 2-Methylbutanal + H+ + NADPH(4-) → 2-methylbutan-1-ol + NADP(3-) | cytosol | 1.1.1.1 | KIL68241 | -
UF00680_M: palmitoyl-CoA:electron-transfer flavoprotein 2.3-oxidoreductase (1.3.8.7|1.3.8.8|1.3.8.9) | palmitoyl-CoA(4-) + FAD(3-) + H+ → (2E)-hexadecenoyl-CoA + FADH2(2-) | mitochondrion | 1.3.8.7, 1.3.8.8, 1.3.8.9 | KIL68325 | -
UF01058_M: acetyl-CoA:acetyl-CoA C-acetyltransferase (2.3.1.9) | 2 acetyl-CoA(4-) ⇌ acetoacetyl-CoA(4-) + coenzyme A(4-) | mitochondrion | 2.3.1.9 | KIL70130 | -